A KEGG organism pathway
Organism: Marinitoga piezophila (Prokaryotes > Bacteria > Thermotogota > Marinitoga)
Derived from the reference map by orthology, which does not show that the pathway is active here.

[Reactions]
L-Aspartate => 4-Phospho-L-aspartate. ATP + L-Aspartate <=> ADP + 4-Phospho-L-aspartate (R00480, EC 2.7.2.4). Catalysed by aspartate kinase: Marpi_0580.
Pyruvate + L-Aspartate 4-semialdehyde => (2S,4S)-4-Hydroxy-2,3,4,5-tetrahydrodipicolinate. L-Aspartate 4-semialdehyde + Pyruvate <=> (2S,4S)-4-Hydroxy-2,3,4,5-tetrahydrodipicolinate + H2O (R10147, EC 4.3.3.7). Catalysed by 4-hydroxy-tetrahydrodipicolinate synthase: Marpi_0583.
(2S,4S)-4-Hydroxy-2,3,4,5-tetrahydrodipicolinate => 2,3,4,5-Tetrahydrodipicolinate. 2,3,4,5-Tetrahydrodipicolinate + NAD+ + H2O <=> (2S,4S)-4-Hydroxy-2,3,4,5-tetrahydrodipicolinate + NADH + H+ (R04198, EC 1.17.1.8). Catalysed by 4-hydroxy-tetrahydrodipicolinate reductase: Marpi_0582.
(2S,4S)-4-Hydroxy-2,3,4,5-tetrahydrodipicolinate => 2,3,4,5-Tetrahydrodipicolinate. 2,3,4,5-Tetrahydrodipicolinate + NADP+ + H2O <=> (2S,4S)-4-Hydroxy-2,3,4,5-tetrahydrodipicolinate + NADPH + H+ (R04199, EC 1.17.1.8). Catalysed by 4-hydroxy-tetrahydrodipicolinate reductase: Marpi_0582.

[Other genes on the map]
Marpi_0585: aspartate-semialdehyde dehydrogenase [K00133; EC 1.2.1.11]

The pathway described above: Monobactam biosynthesis - Marinitoga piezophila
KEGG pathway mpz00261
Class: Metabolism > Biosynthesis of other secondary metabolites
